Threonine biosynthesis in Thermomonospora curvata DSM 43183

Genome GCF_000024385.1 (Actinomycetota); 3 of 3 orthologous groups present.

- ThrB, Homoserine kinase (COG0083; EC 2.7.1.39): TCUR_RS19360 (WP_012854249.1, 316 aa)
- SrkA, Homoserine kinase (COG2334; EC 2.7.1.39): TCUR_RS13150 (WP_012852999.1, 354 aa)
- ThrC, Threonine synthase (COG0498; EC 4.2.3.1): TCUR_RS03920 (WP_012851176.1, 413 aa), TCUR_RS19365 (WP_012854251.1, 352 aa)
